Carbohydrate metabolism > nucleotide sugar biosynthesis > nucleotide rhamnose biosynthesis > UDP-L-rhamnose synthase (RHM)
Carica papaya, MapMan bin assignment (PLAZA 5.0)

Identifier: 3.13.6.1
Parent bin: Carbohydrate metabolism > nucleotide sugar biosynthesis > nucleotide rhamnose biosynthesis

Genes assigned to this bin (4):
- Cpa.g.c33489.1
- Cpa.g.sc23.32
- Cpa.g.sc23.33
- Cpa.g.sc50.75
